A KEGG organism pathway
Organism: Gallaecimonas kandeliae (Prokaryotes > Bacteria > Enterobacteria > Gallaecimonas)
Derived from the reference map by orthology, which does not show that the pathway is active here.

## Genes
- PVT67_00150: 16S ribosomal RNA [K01977]
- PVT67_00215: 16S ribosomal RNA [K01977]
- PVT67_01455: 16S ribosomal RNA [K01977]
- PVT67_01735: 16S ribosomal RNA [K01977]
- PVT67_06075: 16S ribosomal RNA [K01977]
- PVT67_14930: 16S ribosomal RNA [K01977]
- PVT67_00155: 23S ribosomal RNA [K01980]
- PVT67_00220: 23S ribosomal RNA [K01980]
- PVT67_01475: 23S ribosomal RNA [K01980]
- PVT67_01755: 23S ribosomal RNA [K01980]
- PVT67_06080: 23S ribosomal RNA [K01980]
- PVT67_14910: 23S ribosomal RNA [K01980]
- rrf (PVT67_00160): 5S ribosomal RNA [K01985]
- rrf (PVT67_00225): 5S ribosomal RNA [K01985]
- rrf (PVT67_01480): 5S ribosomal RNA [K01985]
- rrf (PVT67_01760): 5S ribosomal RNA [K01985]
- rrf (PVT67_06085): 5S ribosomal RNA [K01985]
- rrf (PVT67_14905): 5S ribosomal RNA [K01985]
- rpsA (PVT67_09700): 30S ribosomal protein S1 [K02945]
- rpsB (PVT67_12720): 30S ribosomal protein S2 [K02967]
- rpsC (PVT67_01625): 30S ribosomal protein S3 [K02982]
- rpsD (PVT67_01715): 30S ribosomal protein S4 [K02986]
- rpsE (PVT67_01680): 30S ribosomal protein S5 [K02988]
- rpsF (PVT67_15160): 30S ribosomal protein S6 [K02990]
- rpsG (PVT67_01575): 30S ribosomal protein S7 [K02992]
- rpsH (PVT67_01665): 30S ribosomal protein S8 [K02994]
- rpsI (PVT67_02105): 30S ribosomal protein S9 [K02996]
- rpsJ (PVT67_01590): 30S ribosomal protein S10 [K02946]
- rpsK (PVT67_01710): 30S ribosomal protein S11 [K02948]
- rpsL (PVT67_01570): 30S ribosomal protein S12 [K02950]
- rpsM (PVT67_01705): 30S ribosomal protein S13 [K02952]
- rpsN (PVT67_01660): 30S ribosomal protein S14 [K02954]
- rpsO (PVT67_04970): 30S ribosomal protein S15 [K02956]
- rpsP (PVT67_04260): 30S ribosomal protein S16 [K02959]
- rpsQ (PVT67_01640): 30S ribosomal protein S17 [K02961]
- rpsR (PVT67_15150): 30S ribosomal protein S18 [K02963]
- rpsS (PVT67_01615): 30S ribosomal protein S19 [K02965]
- rpsT (PVT67_15060): 30S ribosomal protein S20 [K02968]
- rpsU (PVT67_13990): 30S ribosomal protein S21 [K02970]
- rplA (PVT67_01545): 50S ribosomal protein L1 [K02863]
- rplB (PVT67_01610): 50S ribosomal protein L2 [K02886]
- rplC (PVT67_01595): 50S ribosomal protein L3 [K02906]
- rplD (PVT67_01600): 50S ribosomal protein L4 [K02926]
- rplE (PVT67_01655): 50S ribosomal protein L5 [K02931]
- rplF (PVT67_01670): 50S ribosomal protein L6 [K02933]
- rplI (PVT67_15145): 50S ribosomal protein L9 [K02939]
- rplJ (PVT67_01550): 50S ribosomal protein L10 [K02864]
- rplK (PVT67_01540): 50S ribosomal protein L11 [K02867]
- rplL (PVT67_01555): 50S ribosomal protein L7/L12 [K02935]
- rplM (PVT67_02100): 50S ribosomal protein L13 [K02871]
- rplN (PVT67_01645): 50S ribosomal protein L14 [K02874]
- rplO (PVT67_01690): 50S ribosomal protein L15 [K02876]
- rplP (PVT67_01630): 50S ribosomal protein L16 [K02878]
- rplQ (PVT67_01725): 50S ribosomal protein L17 [K02879]
- rplR (PVT67_01675): 50S ribosomal protein L18 [K02881]
- rplS (PVT67_04275): 50S ribosomal protein L19 [K02884]
- rplT (PVT67_09585): 50S ribosomal protein L20 [K02887]
- rplU (PVT67_02440): 50S ribosomal protein L21 [K02888]
- rplV (PVT67_01620): 50S ribosomal protein L22 [K02890]
- rplW (PVT67_01605): 50S ribosomal protein L23 [K02892]
- rplX (PVT67_01650): 50S ribosomal protein L24 [K02895]
- PVT67_05235: 50S ribosomal protein L25/general stress protein Ctc [K02897]
- rpmA (PVT67_02445): 50S ribosomal protein L27 [K02899]
- rpmB (PVT67_00675): 50S ribosomal protein L28 [K02902]
- rpmC (PVT67_01635): 50S ribosomal protein L29 [K02904]
- rpmD (PVT67_01685): 50S ribosomal protein L30 [K02907]
- rpmE (PVT67_16950): 50S ribosomal protein L31 [K02909]
- rpmF (PVT67_09240): 50S ribosomal protein L32 [K02911]
- rpmG (PVT67_00680): 50S ribosomal protein L33 [K02913]
- rpmH (PVT67_18785): 50S ribosomal protein L34 [K02914]
- rpmI (PVT67_09590): 50S ribosomal protein L35 [K02916]
- rpmJ (PVT67_01700): 50S ribosomal protein L36 [K02919]

Name of this pathway: Ribosome - Gallaecimonas kandeliae
KEGG pathway gkn03010
Class: Genetic Information Processing > Translation
